Phospholipid metabolism in Kitasatospora acidiphila

Class: Lipid metabolism. Proteins placed by automatic annotation (unreviewed entries).

Member: CDP-diacylglycerol--glycerol-3-phosphate 1-phosphatidyltransferase (EC 2.7.8.5). Genes: pgsA (E6W39_14775, A0A540W2M6)
  a CDP-1,2-diacyl-sn-glycerol + sn-glycerol 3-phosphate = a 1,2-diacyl-sn-glycero-3-phospho-(1'-sn-glycero-3'-phosphate) + CMP + H(+) [RHEA:12593]
Other members. Genes: E6W39_35525 (A0A540WBV9)
